UDP-alpha-D-xylose biosynthesis in Flavobacterium xanthum

Class: Nucleotide-sugar biosynthesis. Proteins placed by automatic annotation (unreviewed entries).

Other members. Genes: SAMN05443669_102137 (A0A1M7FSV8)
